A KEGG organism pathway
Organism: Atlantibacter hermannii (Prokaryotes > Bacteria > Enterobacteria > Atlantibacter)
Derived from the reference map by orthology, which does not show that the pathway is active here.

## Reaction sequence 1 (genes listed for only part of it)
Step 1: Palmitoyl-CoA => trans-Hexadec-2-enoyl-CoA. Palmitoyl-CoA + FAD <=> trans-Hexadec-2-enoyl-CoA + FADH2 (R01279, EC 1.3.99.-). Catalysed by acyl-CoA dehydrogenase: fadE (NCTC12129_01026).
Step 2: trans-Hexadec-2-enoyl-CoA <=> (S)-3-Hydroxyhexadecanoyl-CoA. (S)-3-Hydroxyhexadecanoyl-CoA <=> trans-Hexadec-2-enoyl-CoA + H2O (R04738, EC 4.2.1.17). Catalysed by 3-hydroxyacyl-CoA dehydrogenase / enoyl-CoA hydratase / 3-hydroxybutyryl-CoA epimerase: fadJ (NCTC12129_01468); 3-hydroxyacyl-CoA dehydrogenase / enoyl-CoA hydratase / 3-hydroxybutyryl-CoA epimerase / enoyl-CoA isomerase: fadB (NCTC12129_04706).
Step 3: (S)-3-Hydroxyhexadecanoyl-CoA <=> 3-Oxopalmitoyl-CoA. (S)-3-Hydroxyhexadecanoyl-CoA + NAD+ <=> 3-Oxopalmitoyl-CoA + NADH + H+ (R04737, EC 1.1.1.35). Catalysed by 3-hydroxyacyl-CoA dehydrogenase / enoyl-CoA hydratase / 3-hydroxybutyryl-CoA epimerase: fadJ; 3-hydroxyacyl-CoA dehydrogenase / enoyl-CoA hydratase / 3-hydroxybutyryl-CoA epimerase / enoyl-CoA isomerase: fadB.
Step 4: 3-Oxopalmitoyl-CoA <=> Tetradecanoyl-CoA + Acetyl-CoA. Tetradecanoyl-CoA + Acetyl-CoA <=> CoA + 3-Oxopalmitoyl-CoA (R03991, EC 2.3.1.16). Catalysed by acetyl-CoA acyltransferase: fadI (NCTC12129_01467), fadA (NCTC12129_04707).
Step 5: Tetradecanoyl-CoA => trans-Tetradec-2-enoyl-CoA. Tetradecanoyl-CoA + FAD <=> trans-Tetradec-2-enoyl-CoA + FADH2 (R03990, EC 1.3.99.-). Catalysed by acyl-CoA dehydrogenase: fadE.
Step 6: trans-Tetradec-2-enoyl-CoA <=> (S)-3-Hydroxytetradecanoyl-CoA. (S)-3-Hydroxytetradecanoyl-CoA <=> trans-Tetradec-2-enoyl-CoA + H2O (R04740, EC 4.2.1.17). Catalysed by 3-hydroxyacyl-CoA dehydrogenase / enoyl-CoA hydratase / 3-hydroxybutyryl-CoA epimerase: fadJ; 3-hydroxyacyl-CoA dehydrogenase / enoyl-CoA hydratase / 3-hydroxybutyryl-CoA epimerase / enoyl-CoA isomerase: fadB.
Step 7: (S)-3-Hydroxytetradecanoyl-CoA <=> 3-Oxotetradecanoyl-CoA. (S)-3-Hydroxytetradecanoyl-CoA + NAD+ <=> 3-Oxotetradecanoyl-CoA + NADH (R04739, EC 1.1.1.35). Catalysed by 3-hydroxyacyl-CoA dehydrogenase / enoyl-CoA hydratase / 3-hydroxybutyryl-CoA epimerase: fadJ; 3-hydroxyacyl-CoA dehydrogenase / enoyl-CoA hydratase / 3-hydroxybutyryl-CoA epimerase / enoyl-CoA isomerase: fadB.
Step 8: 3-Oxotetradecanoyl-CoA <=> Lauroyl-CoA + Acetyl-CoA. Lauroyl-CoA + Acetyl-CoA <=> CoA + 3-Oxotetradecanoyl-CoA (R03858, EC 2.3.1.16). Catalysed by acetyl-CoA acyltransferase: fadI, fadA.
Step 9: Lauroyl-CoA => 2-trans-Dodecenoyl-CoA. Lauroyl-CoA + FAD <=> 2-trans-Dodecenoyl-CoA + FADH2 (R03857, EC 1.3.99.-). Catalysed by acyl-CoA dehydrogenase: fadE.
Step 10: 2-trans-Dodecenoyl-CoA <=> (S)-3-Hydroxydodecanoyl-CoA. (S)-3-Hydroxydodecanoyl-CoA <=> 2-trans-Dodecenoyl-CoA + H2O (R04170, EC 4.2.1.17). Catalysed by 3-hydroxyacyl-CoA dehydrogenase / enoyl-CoA hydratase / 3-hydroxybutyryl-CoA epimerase: fadJ; 3-hydroxyacyl-CoA dehydrogenase / enoyl-CoA hydratase / 3-hydroxybutyryl-CoA epimerase / enoyl-CoA isomerase: fadB.
Step 11: (S)-3-Hydroxydodecanoyl-CoA <=> 3-Oxododecanoyl-CoA. (S)-3-Hydroxydodecanoyl-CoA + NAD+ <=> 3-Oxododecanoyl-CoA + NADH + H+ (R04741, EC 1.1.1.35). Catalysed by 3-hydroxyacyl-CoA dehydrogenase / enoyl-CoA hydratase / 3-hydroxybutyryl-CoA epimerase: fadJ; 3-hydroxyacyl-CoA dehydrogenase / enoyl-CoA hydratase / 3-hydroxybutyryl-CoA epimerase / enoyl-CoA isomerase: fadB.
Step 12: 3-Oxododecanoyl-CoA <=> Decanoyl-CoA + Acetyl-CoA. Decanoyl-CoA + Acetyl-CoA <=> CoA + 3-Oxododecanoyl-CoA (R04742, EC 2.3.1.16). Catalysed by acetyl-CoA acyltransferase: fadI, fadA.
Step 13: Decanoyl-CoA => trans-Dec-2-enoyl-CoA. Decanoyl-CoA + FAD <=> trans-Dec-2-enoyl-CoA + FADH2 (R04754, EC 1.3.99.-). Catalysed by acyl-CoA dehydrogenase: fadE.
Step 14: trans-Dec-2-enoyl-CoA <=> (S)-Hydroxydecanoyl-CoA. (S)-Hydroxydecanoyl-CoA <=> trans-Dec-2-enoyl-CoA + H2O (R04744, EC 4.2.1.17). Catalysed by 3-hydroxyacyl-CoA dehydrogenase / enoyl-CoA hydratase / 3-hydroxybutyryl-CoA epimerase: fadJ; 3-hydroxyacyl-CoA dehydrogenase / enoyl-CoA hydratase / 3-hydroxybutyryl-CoA epimerase / enoyl-CoA isomerase: fadB.
Step 15: (S)-Hydroxydecanoyl-CoA <=> 3-Oxodecanoyl-CoA. Reaction R04743. No gene is listed for this step.
Step 16: 3-Oxodecanoyl-CoA <=> Octanoyl-CoA + Acetyl-CoA. Octanoyl-CoA + Acetyl-CoA <=> CoA + 3-Oxodecanoyl-CoA (R03778, EC 2.3.1.16). Catalysed by acetyl-CoA acyltransferase: fadI, fadA.
Step 17: Octanoyl-CoA => trans-Oct-2-enoyl-CoA. Octanoyl-CoA + FAD <=> trans-Oct-2-enoyl-CoA + FADH2 (R03777, EC 1.3.99.-). Catalysed by acyl-CoA dehydrogenase: fadE.
Step 18: trans-Oct-2-enoyl-CoA <=> (S)-3-Hydroxyoctanoyl-CoA. (S)-3-Hydroxyoctanoyl-CoA <=> trans-Oct-2-enoyl-CoA + H2O (R04746, EC 4.2.1.17). Catalysed by 3-hydroxyacyl-CoA dehydrogenase / enoyl-CoA hydratase / 3-hydroxybutyryl-CoA epimerase: fadJ; 3-hydroxyacyl-CoA dehydrogenase / enoyl-CoA hydratase / 3-hydroxybutyryl-CoA epimerase / enoyl-CoA isomerase: fadB.
Step 19: (S)-3-Hydroxyoctanoyl-CoA <=> 3-Oxooctanoyl-CoA. (S)-3-Hydroxyoctanoyl-CoA + NAD+ <=> 3-Oxooctanoyl-CoA + NADH + H+ (R04745, EC 1.1.1.35). Catalysed by 3-hydroxyacyl-CoA dehydrogenase / enoyl-CoA hydratase / 3-hydroxybutyryl-CoA epimerase: fadJ; 3-hydroxyacyl-CoA dehydrogenase / enoyl-CoA hydratase / 3-hydroxybutyryl-CoA epimerase / enoyl-CoA isomerase: fadB.
Step 20: 3-Oxooctanoyl-CoA <=> Hexanoyl-CoA + Acetyl-CoA. Hexanoyl-CoA + Acetyl-CoA <=> CoA + 3-Oxooctanoyl-CoA (R04747, EC 2.3.1.16). Catalysed by acetyl-CoA acyltransferase: fadI, fadA.
Step 21: Hexanoyl-CoA => trans-Hex-2-enoyl-CoA. Hexanoyl-CoA + FAD <=> trans-Hex-2-enoyl-CoA + FADH2 (R04751, EC 1.3.99.-). Catalysed by acyl-CoA dehydrogenase: fadE.
Step 22: trans-Hex-2-enoyl-CoA <=> (S)-Hydroxyhexanoyl-CoA. (S)-Hydroxyhexanoyl-CoA <=> trans-Hex-2-enoyl-CoA + H2O (R04749, EC 4.2.1.17). Catalysed by 3-hydroxyacyl-CoA dehydrogenase / enoyl-CoA hydratase / 3-hydroxybutyryl-CoA epimerase: fadJ; 3-hydroxyacyl-CoA dehydrogenase / enoyl-CoA hydratase / 3-hydroxybutyryl-CoA epimerase / enoyl-CoA isomerase: fadB.
Step 23: (S)-Hydroxyhexanoyl-CoA <=> 3-Oxohexanoyl-CoA. (S)-Hydroxyhexanoyl-CoA + NAD+ <=> 3-Oxohexanoyl-CoA + NADH + H+ (R04748, EC 1.1.1.35). Catalysed by 3-hydroxyacyl-CoA dehydrogenase / enoyl-CoA hydratase / 3-hydroxybutyryl-CoA epimerase: fadJ; 3-hydroxyacyl-CoA dehydrogenase / enoyl-CoA hydratase / 3-hydroxybutyryl-CoA epimerase / enoyl-CoA isomerase: fadB.
Step 24: 3-Oxohexanoyl-CoA <=> Butanoyl-CoA + Acetyl-CoA. Acetyl-CoA + Butanoyl-CoA <=> CoA + 3-Oxohexanoyl-CoA (R01177, EC 2.3.1.16, 2.3.1.9). Catalysed by acetyl-CoA C-acetyltransferase: yqeF (NCTC12129_04039), atoB_2 (NCTC12129_01588); acetyl-CoA acyltransferase: fadI, fadA.
Step 25: Butanoyl-CoA => Crotonoyl-CoA. Butanoyl-CoA + FAD <=> FADH2 + Crotonoyl-CoA (R01175, EC 1.3.99.-). Catalysed by acyl-CoA dehydrogenase: fadE.
Step 26: Crotonoyl-CoA <=> (S)-3-Hydroxybutanoyl-CoA. (S)-3-Hydroxybutanoyl-CoA <=> Crotonoyl-CoA + H2O (R03026, EC 4.2.1.17). Catalysed by 3-hydroxyacyl-CoA dehydrogenase / enoyl-CoA hydratase / 3-hydroxybutyryl-CoA epimerase: fadJ; 3-hydroxyacyl-CoA dehydrogenase / enoyl-CoA hydratase / 3-hydroxybutyryl-CoA epimerase / enoyl-CoA isomerase: fadB.
Step 27: (S)-3-Hydroxybutanoyl-CoA <=> Acetoacetyl-CoA. (S)-3-Hydroxybutanoyl-CoA + NAD+ <=> Acetoacetyl-CoA + NADH + H+ (R01975, EC 1.1.1.35). Catalysed by 3-hydroxyacyl-CoA dehydrogenase / enoyl-CoA hydratase / 3-hydroxybutyryl-CoA epimerase: fadJ; 3-hydroxyacyl-CoA dehydrogenase / enoyl-CoA hydratase / 3-hydroxybutyryl-CoA epimerase / enoyl-CoA isomerase: fadB.
Step 28: Acetoacetyl-CoA <=> Acetyl-CoA. 2 Acetyl-CoA <=> CoA + Acetoacetyl-CoA (R00238, EC 2.3.1.16, 2.3.1.9). Catalysed by acetyl-CoA C-acetyltransferase: yqeF, atoB_2; acetyl-CoA acyltransferase: fadI, fadA.

## Further reactions
* (S)-3-Hydroxybutanoyl-CoA <=> (R)-3-Hydroxybutanoyl-CoA (R03276, EC 5.1.2.3). Catalysed by 3-hydroxyacyl-CoA dehydrogenase / enoyl-CoA hydratase / 3-hydroxybutyryl-CoA epimerase: fadJ; 3-hydroxyacyl-CoA dehydrogenase / enoyl-CoA hydratase / 3-hydroxybutyryl-CoA epimerase / enoyl-CoA isomerase: fadB.
* Acyl-carrier protein + Long-chain fatty acid <=> Long-chain acyl-[acyl-carrier protein]. ATP + Long-chain fatty acid + Acyl-carrier protein <=> AMP + Diphosphate + Long-chain acyl-[acyl-carrier protein] (R01406, EC 6.2.1.20). Catalysed by acyl-[acyl-carrier-protein]-phospholipid O-acyltransferase / long-chain-fatty-acid--[acyl-carrier-protein] ligase: aas (NCTC12129_04027).
* cis,cis-3,6-Dodecadienoyl-CoA <=> trans,cis-Lauro-2,6-dienoyl-CoA (R04756, EC 5.3.3.8). Catalysed by 3-hydroxyacyl-CoA dehydrogenase / enoyl-CoA hydratase / 3-hydroxybutyryl-CoA epimerase / enoyl-CoA isomerase: fadB.
* Primary alcohol <=> Aldehyde. Primary alcohol + NAD+ <=> Aldehyde + NADH + H+ (R00623, EC 1.1.1.1). Catalysed by S-(hydroxymethyl)glutathione dehydrogenase / alcohol dehydrogenase: frmA (NCTC12129_02760); acetaldehyde dehydrogenase / alcohol dehydrogenase: adhE_2 (NCTC12129_02952); alcohol dehydrogenase: adhB_2 (NCTC12129_00098).

Name of this pathway: Fatty acid degradation - Atlantibacter hermannii
KEGG pathway ahn00071
Class: Metabolism > Lipid metabolism

## Modules complete in this genome
* beta-Oxidation (M00087)
